MapMan bin: Photosynthesis > photophosphorylation > photosystem II > assembly > assembly factor (Psb29)
Species: Helianthus annuus
Database: MapMan bin assignment (PLAZA 5.0)
Identifier: 1.1.1.3.10
Parent bin: Photosynthesis > photophosphorylation > photosystem II > assembly

Genes assigned to this bin (1):
- HanXRQChr06g0171121
